EMBL GEMs Streptococcus merionis DSM 19192, a genome-scale metabolic model of Streptococcus merionis DSM 19192: subsystems with one or two reactions
The model file names no subsystems; reactions are grouped by the subsystem or pathway that their identifiers have in BiGG, VMH, KEGG or MetaCyc, so a group may be only a fragment of its pathway.

PHAs Metabolism
1. 3 Hydroxyacyl ACPCoA Transacylase
   (R)-3-Hydroxyhexanoyl-[acyl-carrier protein] + CoA <-> Acyl carrier protein + (R)-Hydroxyhexanoyl-CoA  (cytosol)
2. 3R  3 Hydroxyacyl CoANADP oxidoreductase, EC 1.1.1.36
   3-Oxohexanoyl-CoA + H+ + NADPH <-> NADP+ + (R)-Hydroxyhexanoyl-CoA  (cytosol)

Aromatic Compounds Degradation, B Ketoadipate pathway
1. 3-oxoadipate CoA-transferase, EC 2.8.3.6
   Succinyl-CoA + 3-Oxoadipate -> 3-Oxoadipyl-CoA + Succinate  (cytosol)

Benzoate degradation
1. 3-oxoadipyl-CoA thiolase, EC 2.3.1.174
   CoA + 3-Oxoadipyl-CoA -> Acetyl-CoA + Succinyl-CoA  (cytosol)
   Genes: WP_018372637.1

Pyruvate Met
1. Acylphosphatase (2), EC 3.6.1.7
   Acetyl phosphate + H2O -> Acetate + H+ + Phosphate  (cytosol)
   Genes: WP_026216907.1

Nucleotides
1. Adenylate kinase (d form)
   DAMP + DATP <-> 2 DADP  (cytosol)
   Genes: WP_018374464.1

Purine metabolism (De novo)
1. Phosphoribosylaminoimidazole carboxylase  ATP dependent
   5-amino-1-(5-phospho-D-ribosyl)imidazole + ATP + CO2 + H2O -> 5-amino-1-(5-phospho-D-ribosyl)imidazole-4-carboxylate + ADP + 2 H+ + Phosphate  (cytosol)
   Genes: WP_018374706.1 and WP_018374707.1

TCA cycle
1. Pyruvate dehydrogenase (dihydrolipoamide dehydrogenase) reversible, EC 1.8.1.4
   NAD+ + Dihydrolipoamide -> H+ + NADH + Lipoamide  (cytosol)
   Genes: WP_018373912.1 or WP_018374225.1
2. Oxoglutarate dehydrogenase (lipoamide), EC 1.2.4.2
   2-Oxoglutarate + H+ + Lipoamide <-> CO2 + S Succinyldihydrolipoamide  (cytosol)

Glycerolipid metabolism
1. Alcohol dehydrogenase  glycerol  NADP, EC 1.1.1.72
   D-Glyceraldehyde + H+ + NADPH -> Glycerol + NADP+  (cytosol)
   Genes: WP_018372846.1 or WP_018373504.1
2. Dihydroxyacetone kinase, EC 2.7.1.29
   ATP + Dihydroxyacetone -> ADP + Dihydroxyacetone phosphate + H+  (cytosol)
   Genes: WP_083903282.1

Ubiquinone Biosynthesis
1. S-adenosylmethione:2-demthylmenaquinone methyltransferase (menaquinone 8)
   2-Demethylmenaquinone 8 + S-Adenosyl-L-methionine + H+ -> S-Adenosyl-L-homocysteine + Menaquinol 8  (cytosol)

ARG transport
1. Arginine/ornithine antiporter
   Ornithine [cytosol] + L-Arginine [extracellular space] <-> L-Arginine [cytosol] + Ornithine [extracellular space]
   Genes: WP_018374398.1

Aromatic Compound degradation
1. Benzoylsuccinyl-CoA thiolase
   CoA + 4 H+ + O-Succinylbenzoyl-CoA <-> Succinyl-CoA + Benzoyl-CoA  (cytosol)
2. Succinyl:benzoate CoA transferase
   4 H+ + Succinyl-CoA + Benzoate <-> Succinate + Benzoyl-CoA  (cytosol)

Nitrogen metabolism
1. Carbamate kinase, EC 2.7.2.2
   ATP + CO2 + Ammonium <-> ADP + Carbamoyl phosphate + 2 H+  (cytosol)
   Genes: WP_018374399.1

Arginine and proline metabolism
1. Carbamoyl-phosphate synthase (glutamine-hydrolysing), EC 6.3.5.5
   2 ATP + L-Glutamine + H2O + Bicarbonate -> 2 ADP + Carbamoyl phosphate + L-Glutamate + 2 H+ + Phosphate  (cytosol)
   Genes: WP_018372828.1 and WP_026216862.1
2. Ornithine carbamoyltransferase, EC 2.1.3.3
   Carbamoyl phosphate + Ornithine <-> L-Citrulline + H+ + Phosphate  (cytosol)
   Genes: WP_018374400.1

Cellulose Metabolism
1. Celluase
   2 H2O + Cellulose (n=6 repeating units) -> 3 Cellobiose  (cytosol)

Purine metabolism
1. Deoxyadenosine kinase, EC 2.7.1.76
   ATP + Deoxyadenosine -> ADP + DAMP + H+  (cytosol)
   Genes: WP_018373064.1
2. Nucleoside diphosphate kinase  ATPIDP, EC 2.7.4.6
   ATP + IDP -> ADP + ITP  (cytosol)

Other Amino Acid Metabolism
1. D amino acid oxidase, EC 1.4.3.3
   D-Alanine + H2O + O2 -> Hydrogen peroxide + Ammonium + Pyruvate  (cytosol)
   Genes: WP_018372601.1

Folate biosynthesis
1. Dihydroneopterin aldolase
   Dihydroneopterin -> Glycolaldehyde + 2 Amino 4 hydroxy 6 hydroxymethyl 7 8 dihydropteridine  (cytosol)
   Genes: WP_018374602.1
2. PABB, EC 2.6.1.85
   Chorismate + Ammonium -> 4-amino-4-deoxychorismate + H2O  (cytosol)

Polyprenyl Metabolism
1. Decaprenyl synthase, EC 2.5.1.91
   Farnesyl diphosphate + 7 Isopentenyl diphosphate -> 7 Diphosphate + All trans Decaprenyl diphosphate  (cytosol)
2. Undecaprenyl-diphosphate synthase
   Isopentenyl diphosphate + All trans Decaprenyl diphosphate -> Diphosphate + Undecaprenyl diphosphate  (cytosol)
   Genes: WP_018373323.1

Fatty acid synthesis
1. Fatty acid biosynthesis (n-C20:0)
   3 H+ + Malonyl-[acyl-carrier protein] + 2 NADPH + Octadecanoyl-ACP (n-C18:0ACP) -> Acyl carrier protein + CO2 + H2O + 2 NADP+ + Eicosanoyl-ACP (n-C20:0)  (cytosol)

Energy Metabolism
1. Quinon:iron(III) oxidoreductase
   2 Fe3+ [extracellular space] + Ubiquinol [cytosol] -> 2 Fe2+ [extracellular space] + 2 H+ [extracellular space] + Ubiquinone [cytosol]
2. NAD:FAD oxidoreductase
   FADH2 + 2 NAD+ + Ferredoxin (reduced form 4:2) <-> FAD + 2 NADH + Ferredoxin (oxidized form 4:2)  (cytosol)

Glyoxylate Metabolism
1. Glycolate dehydrogenase (NAD), EC 1.1.1.79
   Glyoxylate + H+ + NADH -> Glycolate + NAD+  (cytosol)

Glyoxylate and dicarboxylate metabolism
1. Glycine oxidase, EC 1.4.3.19, 1.4.3.3
   Glycine + H2O + O2 -> Glyoxylate + Hydrogen peroxide + Ammonium  (cytosol)
   Genes: WP_018372601.1

Calvin cycle/Pentose phosphate pathway
1. Glyoxalase I; Ni-dependent, EC 4.4.1.5
   (R)-S-Lactoylglutathione <-> Reduced glutathione + Methylglyoxal  (cytosol)
   Genes: WP_018373069.1

Terpenoid backbone biosynthesis
1. Hydroxymethylglutaryl-CoA lyase, EC 4.1.3.4
   Hydroxymethylglutaryl CoA -> Acetoacetate + Acetyl-CoA  (cytosol)

Central Metabolism
1. Inositol 2-dehydrogenase, EC 1.1.1.18
   Myo-Inositol + NAD+ -> H+ + NADH + 2-Inosose  (cytosol)
   Genes: WP_018373345.1
2. 3-oxoacid CoA-transferase (Succinyl-CoA: acetoacetate), EC 2.8.3.5
   Acetoacetate + Succinyl-CoA -> Acetoacetyl-CoA + Succinate  (cytosol)
   Genes: WP_018372639.1

Laminarine Metabolism
1. Laminarinase (extracellular)
   14 H2O + Laminarin (n=30 repeat units, beta -1,3 glc) -> 15 Laminaribiose  (extracellular space)
   Genes: WP_018374677.1

Mannitol Metabolism
1. Mannitol dehydrogenase (fructose), EC 1.1.1.67
   NAD+ + D-Mannitol -> D-Fructose + H+ + NADH  (cytosol)
   Genes: WP_018373508.1
2. Mannitol dehydrogenase, EC 1.1.1.255
   NAD+ + D-Mannitol <-> H+ + D-Mannose + NADH  (cytosol)
   Genes: WP_018373508.1

Sulfur metabolism
1. Metanesulfonate reductase  NADPH2, EC 1.8.2.2
   3 H2O + 3 NADP+ + Methanethiol <-> 4 H+ + Methanesulfonate + 3 NADPH  (cytosol)

Vitamins and Cofactor Biosynthesis
1. 5,10-methylenetetrahydrofolate reductase (FADH2), EC 1.7.99.5
   FADH2 + H+ + 5,10-Methylenetetrahydrofolate -> 5-Methyltetrahydrofolate + FAD  (cytosol)
2. Phosphopantothenate-cysteine ligase, EC 6.3.2.5
   D-4'-Phosphopantothenate + CTP + L-Cysteine -> N-((R)-4-Phosphopantothenoyl)-L-cysteine + CDP + H+ + Phosphate  (cytosol)
   Genes: WP_018372587.1

Nicotinate and nicotinamide metabolism
1. NAPRTase, EC 2.4.2.11
   H+ + Nicotinate + 5-Phospho-alpha-D-ribose 1-diphosphate -> Nicotinate D-ribonucleotide + Diphosphate  (cytosol)
   Genes: WP_018374267.1

Biomass and maintenance functions
1. Nucleoside-triphosphatase (ATP), EC 3.6.4.9
   ATP + H2O -> ADP + H+ + Phosphate  (cytosol)
   Genes: WP_018373552.1 or WP_018374326.1 or WP_018374698.1
2. ATP maintenance requirement, EC 3.6.1.15, 3.6.1.3, 3.6.1.5
   ATP + H2O -> ADP + H+ + Phosphate  (cytosol)
   Genes: none (spontaneous)

Propanoate metabolism
1. Propionyl-CoA carboxylase, EC 6.4.1.3
   ATP + Bicarbonate + Propanoyl-CoA -> ADP + H+ + (S)-Methylmalonyl-CoA + Phosphate  (cytosol)

Respiration
1. Polyphosphate kinase
   ATP + Diphosphate -> ADP + Inorganic triphosphate  (cytosol)
   Genes: WP_018374094.1
2. Polyphosphate kinase
   ATP + Phosphate -> ADP + Diphosphate  (cytosol)
   Genes: WP_018374094.1

Histidine metabolism
1. Phosphoribosylpyrophosphate synthetase, EC 2.7.6.1
   ATP + Alpha-D-Ribose 5-phosphate <-> AMP + H+ + 5-Phospho-alpha-D-ribose 1-diphosphate  (cytosol)
   Genes: WP_018373420.1

Starch metabolism
1. Pullulane hydrolysis by alpha-1,6 pullulanase and ?
   399 H2O + Pullulan (n=1200 repeat units, alpha-1,4 and alph-1,6 bounds) -> 400 Maltotriose  (extracellular space)
   Genes: WP_018372597.1

Pyridoxine Metabolism
1. Pyridoxal oxidase, EC 1.4.3.5
   2 Hydrogen peroxide + Pyridoxamine -> 2 H2O + Ammonium + 0.5 O2 + Pyridoxal  (cytosol)

Raffinose Metabolism
1. Raffinose hydrolyzing enzyme, EC 3.2.1.26
   H2O + Raffinose -> D-Fructose + Melibiose  (cytosol)
   Genes: WP_018372995.1 or WP_018373142.1 or WP_018373835.1

Alternate Carbon source
1. Raffinose hydrolase, EC 3.2.1.26
   H2O + Raffinose -> D-Fructose + Melibiose  (periplasm)
   Genes: WP_018372995.1 or WP_018373835.1

Secondary transporters
1. D sorbitol transport in via proton symport
   H+ [extracellular space] + D-Sorbitol [extracellular space] -> H+ [cytosol] + D-Sorbitol [cytosol]
   Genes: WP_018374117.1

SUCC transport
1. Succinate transport via ABC system
   ATP [cytosol] + H2O [cytosol] + Succinate [extracellular space] -> ADP [cytosol] + H+ [cytosol] + Phosphate [cytosol] + Succinate [cytosol]
   Genes: WP_018373160.1

FUM transport
1. Succinate:fumarate antiporter
   Succinate [cytosol] + Fumarate [extracellular space] <-> Fumarate [cytosol] + Succinate [extracellular space]
   Genes: WP_018374033.1

Phosphate and sulfur
1. Sulfite reductase  NADPH2, EC 1.8.1.2
   4 H+ + 3 NADPH + Sulfite -> 3 H2O + Hydrogen sulfide + 3 NADP+  (cytosol)
   Genes: WP_018373038.1

Lipopolysaccharide biosynthesis
1. DTDP-4-dehydrorhamnose reductase, EC 1.1.1.133
   DTDP-L-rhamnose + NADP+ <-> DTDP-4-dehydro-6-deoxy-L-mannose + H+ + NADPH  (cytosol)
   Genes: WP_018372758.1

Glycine, serine, alanine, and threonine metabolism
1. L-allo-Threonine Aldolase, EC 4.1.2.5
   L-Allo-threonine -> Acetaldehyde + Glycine  (cytosol)
   Genes: WP_018374623.1
2. Threonine aldolase, EC 4.1.2.5
   L-Threonine -> Acetaldehyde + Glycine  (cytosol)
   Genes: WP_018373434.1 or WP_018374623.1

Thiamine metabolism
1. Thiaminase, EC 3.5.99.2
   H2O + Thiamin -> 4-Amino-5-hydroxymethyl-2-methylpyrimidine + 4-Methyl-5-(2-hydroxyethyl)-thiazole + H+  (cytosol)

Tryptophan metabolism
1. Tryptophan transaminase, EC 2.6.1.27
   2-Oxoglutarate + L-Tryptophan <-> L-Glutamate + Indolepyruvate  (cytosol)
   Genes: WP_018373617.1

Aminosugar metabolism
1. UDP-N-acetyl-D-glucosamine 2-epimerase (Hydrolysis), EC 5.1.3.7
   H2O + UDP-N-acetyl-D-glucosamine -> N-Acetyl-D-mannosamine + H+ + UDP  (cytosol)
   Genes: WP_026216867.1